Glycolysis/gluconeogenesis in Vitreoscilla massiliensis CSUR P2036
Subsystem of AGORA2 Vitreoscilla massiliensis CSUR P2036, a genome-scale metabolic model of Vitreoscilla massiliensis CSUR P2036, version 2.01. It holds 20 reactions and 38 genes.

1. alcohol dehydrogenase (ethanol), EC 1.1.1.1, 1.1.1.71
   Ethanol + NAD+ <=> Acetaldehyde + H+ + NADH  (cytosol)
   Genes: BN3003_RS12620 or BN3003_RS04730 or BN3003_RS04360 or BN3003_RS15775 or BN3003_RS12290
   Rhea 25293; KEGG R00754; MetaNetX MNXR95725

2. Aldehyde Dehydrogenase (Acetaldehyde, NAD), EC 1.2.1.3, 1.2.1.5
   Acetaldehyde + H2O + NAD+ => Acetate + 2 H+ + NADH  (cytosol)
   Genes: BN3003_RS04660 or BN3003_RS00415 or BN3003_RS01305 or BN3003_RS10895 or BN3003_RS04890 or BN3003_RS12295 or BN3003_RS02415 or BN3003_RS04735 or BN3003_RS16760 or BN3003_RS15890 or BN3003_RS00865
   Rhea 25297; KEGG R00710; MetaNetX MNXR95749

3. Acetyl Coenzyme A Synthetase, EC 6.2.1.1
   Acetate + ATP + CoA => Acetyl-CoA + AMP + Diphosphate  (cytosol)
   Genes: BN3003_RS04600
   Rhea 23179; KEGG R00235; MetaNetX MNXR95413

4. pyruvate dehydrogenase (dihydrolipoamide) reversible, EC 2.3.1.12
   S-Acetyldihydrolipoamide + CoA <=> Acetyl-CoA + dihydrolipoamide  (cytosol)
   Genes: BN3003_RS16005
   MetaNetX MNXR55828

5. pyruvate dehydrogenase (dihydrolipoamide dehydrogenase), EC 1.8.1.4
   dihydrolipoamide + NAD+ => H+ + lipoamide + NADH  (cytosol)
   Genes: BN3003_RS10135 or BN3003_RS09960 or BN3003_RS15995
   MetaNetX MNXR55548

6. Aldehyde Dehydrogenase (Acetaldehyde, NADP), EC 1.2.1.-, 1.2.1.4, 1.2.1.5
   Acetaldehyde + H2O + NADP+ => Acetate + 2 H+ + NADPH  (cytosol)
   Genes: BN3003_RS06035
   Rhea 25301; KEGG R00711; MetaNetX MNXR95750

7. Enolase, EC 4.2.1.11
   D-Glycerate 2-phosphate <=> H2O + Phosphoenolpyruvate  (cytosol)
   Genes: BN3003_RS05630 or BN3003_RS05750
   Rhea 10167; KEGG R00658; MetaNetX MNXR97932

8. Fructose-Bisphosphate Aldolase, EC 4.1.2.13
   D-Fructose 1,6-bisphosphate <=> Dihydroxyacetone phosphate + Glyceraldehyde 3-phosphate  (cytosol)
   Genes: BN3003_RS11250
   Rhea 14732; KEGG R01068; MetaNetX MNXR99459

9. Triose-Phosphate Isomerase, EC 5.3.1.1
   Dihydroxyacetone phosphate <=> Glyceraldehyde 3-phosphate  (cytosol)
   Genes: BN3003_RS11095
   KEGG R01015; MetaNetX MNXR104918

10. Glyceraldehyde-3-Phosphate Dehydrogenase, EC 1.2.1.12, 1.2.1.59
   Glyceraldehyde 3-phosphate + NAD+ + phosphate <=> 3-Phospho-D-glyceroyl phosphate + H+ + NADH  (cytosol)
   Genes: BN3003_RS16085
   Rhea 10303; KEGG R01061; MetaNetX MNXR100040

11. Phosphoglycerate Kinase, EC 2.7.2.3
   3-Phospho-D-glycerate + ATP <=> 3-Phospho-D-glyceroyl phosphate + ADP  (cytosol)
   Genes: BN3003_RS11395
   Rhea 14804; KEGG R01512; MetaNetX MNXR102538

12. Fructose-Bisphosphatase, EC 3.1.3.11
   D-Fructose 1,6-bisphosphate + H2O => D-Fructose 6-phosphate + phosphate  (cytosol)
   Genes: BN3003_RS06855
   MetaNetX MNXR99465

13. beta-D-Glucose 6-phosphate ketol-isomerase, EC 5.3.1.9
   beta-D-glucose 6-phosphate <=> D-Fructose 6-phosphate  (cytosol)
   Genes: BN3003_RS17935
   MetaNetX MNXR82946

14. Glucose-6-Phosphate Isomerase, EC 5.3.1.9
   D-Glucose 6-phosphate <=> D-Fructose 6-phosphate  (cytosol)
   Genes: BN3003_RS17935
   MetaNetX MNXR102535

15. Hexokinase (D-Glucose:ATP), EC 2.7.1.1, 2.7.1.2
   ATP + D-glucose => ADP + D-Glucose 6-phosphate + H+  (cytosol)
   Genes: BN3003_RS12910
   Rhea 17828; KEGG R00299; MetaNetX MNXR100612

16. Phosphoglucomutase, EC 5.4.2.2, 5.4.2.5, 5.4.2.8
   D-Glucose 1-phosphate <=> D-Glucose 6-phosphate  (cytosol)
   Genes: BN3003_RS16385
   KEGG R08639; MetaNetX MNXR102548

17. L-Lactate Dehydrogenase, EC 1.1.1.27
   L-lactate + NAD+ <=> H+ + NADH + Pyruvate  (cytosol)
   Genes: BN3003_RS16070 or BN3003_RS03220 or BN3003_RS14915
   Rhea 23447; KEGG R00703; MetaNetX MNXR101040

18. phosphoenolpyruvate synthase, EC 2.7.9.2
   ATP + H2O + Pyruvate => AMP + 2 H+ + Phosphoenolpyruvate + phosphate  (cytosol)
   Genes: BN3003_RS05685 or BN3003_RS08070
   MetaNetX MNXR4414

19. Phosphoglycerate Mutase, EC 5.4.2.1, 5.4.2.11, 5.4.2.12
   D-Glycerate 2-phosphate <=> 3-Phospho-D-glycerate  (cytosol)
   Genes: BN3003_RS12995
   Rhea 15904; KEGG R01518; MetaNetX MNXR102547

20. D-Glyceraldehyde:NAD+ Oxidoreductase Ec:1.2.1.3
   D-Glyceraldehyde + H2O + NAD+ <=> D-glycerate + 2 H+ + NADH  (cytosol)
   Genes: BN3003_RS04660 or BN3003_RS00415 or BN3003_RS01305 or BN3003_RS10895 or BN3003_RS04890 or BN3003_RS12295 or BN3003_RS02415 or BN3003_RS04735 or BN3003_RS16760 or BN3003_RS15890 or BN3003_RS00865
   MetaNetX MNXR2740